Pathway: Porphyrin metabolism - Helcobacillus massiliensis
KEGG pathway hmm00860
Organism: Helcobacillus massiliensis (Prokaryotes > Bacteria > Actinomycetota > Helcobacillus)
The steps and any description are KEGG's general ones. This genome's genes are matched to them by orthology.
Only part of this genome's gene assignments is listed here.
Class: Metabolism > Metabolism of cofactors and vitamins

Porphyrins are a group of chemical compounds with the backbone ring structure consisting of four linked pyrrole units. Metal complexes of porphyrins, as well as those of corrinoids with the one-carbon shorter ring structure, play important biological roles. They include iron-containing heme, magnesium-containing chlorophyll, nickel-containing coenzyme F430 and cobalt-containing cobamide (such as vitamin B12 coenzyme) as shown in this map.

## Heme biosynthesis, plants and bacteria, glutamate => heme (module M00121, partly present)
1. L-Glutamate => L-Glutamyl-tRNA(Glu). tRNA(Glu) + L-Glutamate + ATP <=> L-Glutamyl-tRNA(Glu) + Diphosphate + AMP (R05578, EC 6.1.1.17). Catalysed by glutamyl-tRNA synthetase: gltX (R3I40_03510), R3I40_10780.
2. L-Glutamyl-tRNA(Glu) => (S)-4-Amino-5-oxopentanoate. L-Glutamyl-tRNA(Glu) + NADPH + H+ <=> (S)-4-Amino-5-oxopentanoate + tRNA(Glu) + NADP+ (R04109, EC 1.2.1.70). Catalysed by glutamyl-tRNA reductase: R3I40_00110.
3. (S)-4-Amino-5-oxopentanoate => 5-Aminolevulinate. 5-Aminolevulinate <=> (S)-4-Amino-5-oxopentanoate (R02272, EC 5.4.3.8). Catalysed by glutamate-1-semialdehyde 2,1-aminomutase: hemL (R3I40_00070).
4. 5-Aminolevulinate => Porphobilinogen. 2 5-Aminolevulinate <=> Porphobilinogen + 2 H2O (R00036, EC 4.2.1.24). Catalysed by porphobilinogen synthase: hemB (R3I40_00075).
5. Porphobilinogen => Hydroxymethylbilane. 4 Porphobilinogen + H2O <=> Hydroxymethylbilane + 4 Ammonia (R00084, EC 2.5.1.61). Catalysed by hydroxymethylbilane synthase: hemC (R3I40_00085).
6. Hydroxymethylbilane => Uroporphyrinogen III. Hydroxymethylbilane <=> Uroporphyrinogen III + H2O (R03165, EC 4.2.1.75). Catalysed by uroporphyrinogen-III synthase: R3I40_00080, R3I40_05655.
7. Uroporphyrinogen III => Coproporphyrinogen III. Uroporphyrinogen III <=> Coproporphyrinogen III + 4 CO2 (R03197, EC 4.1.1.37). Catalysed by uroporphyrinogen decarboxylase: hemE (R3I40_00105).
8. Coproporphyrinogen III => Protoporphyrinogen IX. Reaction R03220 or R06895.
9. Protoporphyrinogen IX => Protoporphyrin. Protoporphyrinogen IX + 3 Oxygen <=> Protoporphyrin + 3 Hydrogen peroxide (R03222, EC 1.3.3.4). Catalysed by protoporphyrinogen/coproporphyrinogen III oxidase: R3I40_00100.
10. Protoporphyrin => Heme. Protoporphyrin + Fe2+ <=> Heme + 2 H+ (R00310, EC 4.98.1.1). Catalysed by protoporphyrin/coproporphyrin ferrochelatase: R3I40_00090.

## Heme biosynthesis, bacteria, glutamyl-tRNA => coproporphyrin III => heme (module M00926, partly present)
1. L-Glutamyl-tRNA(Glu) => (S)-4-Amino-5-oxopentanoate. Reaction R04109 (R3I40_00110), as in step 2 of module M00121.
2. (S)-4-Amino-5-oxopentanoate => 5-Aminolevulinate. Reaction R02272 (hemL), as in step 3 of module M00121.
3. 5-Aminolevulinate => Porphobilinogen. Reaction R00036 (hemB), as in step 4 of module M00121.
4. Porphobilinogen => Hydroxymethylbilane. Reaction R00084 (hemC), as in step 5 of module M00121.
5. Hydroxymethylbilane => Uroporphyrinogen III. Reaction R03165 (R3I40_00080, R3I40_05655), as in step 6 of module M00121.
6. Uroporphyrinogen III => Coproporphyrinogen III. Reaction R03197 (hemE), as in step 7 of module M00121.
7. Coproporphyrinogen III => Coproporphyrin III. Coproporphyrinogen III + 3 Oxygen <=> Coproporphyrin III + 3 Hydrogen peroxide (R04178, EC 1.3.3.15). Catalysed by protoporphyrinogen/coproporphyrinogen III oxidase: R3I40_00100.
8. Coproporphyrin III => Fe-coproporphyrin III. Fe-coproporphyrin III + 2 H+ <=> Coproporphyrin III + Fe2+ (R11329, EC 4.99.1.9). Catalysed by protoporphyrin/coproporphyrin ferrochelatase: R3I40_00090.
9. Fe-coproporphyrin III => Heme. Reaction R11522.

## Further reactions
Uroporphyrinogen III => Precorrin 2. 2 S-Adenosyl-L-methionine + Uroporphyrinogen III <=> 2 S-Adenosyl-L-homocysteine + Precorrin 2 (R03194, EC 2.1.1.107). Catalysed by uroporphyrin-III C-methyltransferase: cobA (R3I40_05660).
Uroporphyrinogen I => Coproporphyrinogen I. Uroporphyrinogen I <=> Coproporphyrinogen I + 4 CO2 (R04972, EC 4.1.1.37). Catalysed by uroporphyrinogen decarboxylase: hemE.
Heme => Heme O. Heme + H2O + trans,trans-Farnesyl diphosphate <=> Heme O + Diphosphate (R07411, EC 2.5.1.141). Catalysed by heme o synthase: R3I40_04750.
Heme O => Heme A. Heme O + H2O + 2 Acceptor <=> Heme A + 2 Reduced acceptor (R07412, EC 1.17.99.9). Catalysed by heme a synthase: R3I40_04405.
